L-phenylalanine degradation in Amycolatopsis antarctica

Class: Amino-acid degradation. Proteins placed by automatic annotation (unreviewed entries).

Other members. Genes: fahA (CFN78_04750, A0A263D7E7)
